AGORA2 Auritidibacter ignavus IMMIB L 1656: Vitamin B12 metabolism
Organism: Auritidibacter ignavus IMMIB L 1656
9 reactions.

- ATP + Cobinamide + H+ <-> Adenosyl cobinamide + triphosphate(5-) in the cytosol. Cobinamide adenyltransferase (EC 2.5.1.17), no gene assigned.
- Adenosyl cobinamide + ATP -> Adenosyl cobinamide phosphate + ADP + H+ in the cytosol. Adenosyl cobinamide kinase (EC 2.7.1.156), no gene assigned.
- Adenosyl cobinamide phosphate + GTP + H+ -> Adenosine-GDP-cobinamide + Diphosphate in the cytosol. Adenosyl cobinamide phosphate guanyltransferase (EC 2.7.1.156), no gene assigned.
- Adenosine-GDP-cobinamide + N1-(alpha-D-ribosyl)-5,6-dimethylbenzimidazole -> Adenosylcobalamin + GMP + H+ in the cytosol. Adenosylcobalamin 5-phosphate synthase (EC 3.1.3.73), no gene assigned.
- 2 S-Adenosyl-L-methionine + Coproporphyrinogen III -> 2 CO2 + 2 5-Deoxyadenosine + 2 L-methionine + Protoporphyrinogen IX in the cytosol. Oxygen Independent coproporphyrinogen-III oxidase (EC 1.3.99.22), no gene assigned.
- N1-(5-Phospho-alpha-D-ribosyl)-5,6-dimethylbenzimidazole + H2O -> phosphate + N1-(alpha-D-ribosyl)-5,6-dimethylbenzimidazole in the cytosol. alpha-ribazole 5-phosphate phosphatase (EC 3.1.3.-), no gene assigned.
- 2 S-Adenosyl-L-methionine + Uroporphyrinogen III -> 2 S-Adenosyl-L-homocysteine + dihydrosirohydrochlorin + H+ in the cytosol. uroporphyrinogen methyltransferase (EC 2.1.1.107), no gene assigned.
- dihydrosirohydrochlorin + NAD+ -> H+ + NADH + sirohydrochlorin in the cytosol. sirohydrochlorin dehydrogenase (NAD) (EC 1.3.1.76, 2.1.1.107), no gene assigned.
- Fe2+ + sirohydrochlorin -> 3 H+ + Siroheme in the cytosol. sirohydrochlorin ferrochelatase (EC 2.1.1.107, 1.3.1.76, 4.99.1.4), no gene assigned.